Organism: Flavobacterium indicum GPTSA100-9 = DSM 17447. Proteins placed by automatic annotation (unreviewed entries).

Other members. Genes: fahA (KQS_05675, H8XVC9)

Pathway: L-phenylalanine degradation (amino-acid degradation) in Flavobacterium indicum GPTSA100-9 = DSM 17447.
